Organism: Magnolia biondii
Source: MapMan bin assignment (PLAZA 5.0)

Genes assigned to this bin (1):
- MBI04_g37458_MAGBIO

MapMan bin: Vesicle trafficking > Golgi-ER retrograde trafficking > vesicle tethering > COG tethering complex > component COG6
Identifier: 22.2.3.1.6
Parent bin: Vesicle trafficking > Golgi-ER retrograde trafficking > vesicle tethering > COG tethering complex
